Organism: Sterrhoptilus dennistouni. Proteins placed by automatic annotation (unreviewed entries).

Sub-pathway: xanthine from guanine
Step 1 of 1: guanine deaminase (EC 3.5.4.3). Genes: Gda (STEDEN_R05881, A0A7K9RY78)
  guanine + H2O + H(+) = xanthine + NH4(+) [RHEA:14665]

Pathway: guanine degradation (purine metabolism) in Sterrhoptilus dennistouni.
